Phosphatidylglycerol biosynthesis in Cercopithifilaria johnstoni

Class: Phospholipid metabolism. Proteins placed by automatic annotation (unreviewed entries).

Sub-pathway: phosphatidylglycerol from CDP-diacylglycerol
Step 1 of 2: CDP-diacylglycerol--glycerol-3-phosphate 1-phosphatidyltransferase (EC 2.7.8.5). Genes: CJOHNSTONI_LOCUS9445 (A0A8J2MC78)
  a CDP-1,2-diacyl-sn-glycerol + sn-glycerol 3-phosphate = a 1,2-diacyl-sn-glycero-3-phospho-(1'-sn-glycero-3'-phosphate) + CMP + H(+) [RHEA:12593]
